One subsystem of EMBL GEMs Dethiosulfovibrio salsuginis USBA 82, a genome-scale metabolic model of Dethiosulfovibrio salsuginis USBA 82: 29 reactions and 25 genes.
The model file names no subsystems; reactions are grouped by the subsystem or pathway that their identifiers have in BiGG, VMH, KEGG or MetaCyc, so a group may be only a fragment of its pathway.

1. 4 aminobutyrate reversible transport in via proton symport
   4-Aminobutanoate [extracellular space] + H+ [extracellular space] <-> 4-Aminobutanoate [cytosol] + H+ [cytosol]

2. Acetaldehyde reversible transport
   Acetaldehyde [extracellular space] <-> Acetaldehyde [cytosol]
   Genes: none (spontaneous)

3. L alanine reversible transport via proton symport
   L-Alanine [extracellular space] + H+ [extracellular space] <-> L-Alanine [cytosol] + H+ [cytosol]
   Genes: WP_085544080.1 or WP_085544173.1 or WP_085545697.1

4. Alanine-Sodium symporter
   L-Alanine [extracellular space] + Sodium [extracellular space] -> L-Alanine [cytosol] + Sodium [cytosol]
   Genes: WP_085544080.1

5. Benzoate transport (diffusion)
   Benzoate [extracellular space] <-> Benzoate [cytosol]
   Genes: none (spontaneous)

6. Citrate transport via sodium symport
   Citrate [extracellular space] + Sodium [extracellular space] -> Citrate [cytosol] + Sodium [cytosol]
   Genes: WP_085544631.1

7. CO2 transporter via diffusion
   CO2 [extracellular space] <-> CO2 [cytosol]
   Genes: none (spontaneous)

8. Deoxyuridine transport in via proton symport
   Deoxyuridine [extracellular space] + H+ [extracellular space] -> Deoxyuridine [cytosol] + H+ [cytosol]

9. Glyceraldehyde facilitated diffusion
   D-Glyceraldehyde [extracellular space] <-> D-Glyceraldehyde [cytosol]

10. Glycolate transport via proton symport, reversible
   Glycolate [extracellular space] + H+ [extracellular space] <-> Glycolate [cytosol] + H+ [cytosol]

11. Glycine reversible transport via proton symport
   Glycine [extracellular space] + H+ [extracellular space] <-> Glycine [cytosol] + H+ [cytosol]
   Genes: WP_085544080.1

12. Guanine reversible transport via proton symport
   Guanine [extracellular space] + H+ [extracellular space] -> Guanine [cytosol] + H+ [cytosol]
   Genes: WP_085543598.1

13. H2O transport via diffusion
   H2O [extracellular space] <-> H2O [cytosol]
   Genes: none (spontaneous)

14. H2St
   Hydrogen sulfide [extracellular space] <-> Hydrogen sulfide [cytosol]
   Genes: none (spontaneous)

15. Hypoxanthine reversible transport via proton symport
   H+ [extracellular space] + Hypoxanthine [extracellular space] -> H+ [cytosol] + Hypoxanthine [cytosol]
   Genes: WP_085543598.1

16. Potassium reversible transport  via proton symport
   H+ [extracellular space] + Potassium [extracellular space] -> H+ [cytosol] + Potassium [cytosol]
   Genes: WP_085544398.1 or WP_085545168.1 or WP_085545610.1 or (WP_085545167.1 and WP_085545168.1)

17. Sodium proton antiporter  HNA is 11
   Sodium [cytosol] + H+ [extracellular space] -> H+ [cytosol] + Sodium [extracellular space]
   Genes: WP_085543777.1 or WP_085544496.1 or WP_085544498.1 or WP_085544502.1 or WP_085544839.1 or WP_085544840.1 or WP_085544843.1

18. Sodium proton antiporter (H:NA is 1.5)
   2 Sodium [cytosol] + 3 H+ [extracellular space] -> 3 H+ [cytosol] + 2 Sodium [extracellular space]
   Genes: WP_085544058.1

19. Ammonia reversible transport
   Ammonium [extracellular space] <-> Ammonium [cytosol]
   Genes: none (spontaneous)

20. NMN permease
   NMN [extracellular space] -> NMN [cytosol]

21. NO transport (diffusion)
   Nitric oxide [extracellular space] <-> Nitric oxide [cytosol]

22. O2 transport  diffusion
   O2 [extracellular space] <-> O2 [cytosol]
   Genes: none (spontaneous)

23. Pantothenate sodium symporter
   Sodium [extracellular space] + (R)-Pantothenate [extracellular space] <-> Sodium [cytosol] + (R)-Pantothenate [cytosol]
   Genes: WP_085544408.1

24. L proline reversible transport via proton symport
   H+ [extracellular space] + L-Proline [extracellular space] <-> H+ [cytosol] + L-Proline [cytosol]
   Genes: WP_085543630.1 or WP_085544284.1 or WP_085544992.1

25. Na+/Proline-L symporter
   Sodium [extracellular space] + L-Proline [extracellular space] -> Sodium [cytosol] + L-Proline [cytosol]
   Genes: WP_085543735.1 or WP_085545056.1

26. Putrescine/ornithine antiporter
   Ornithine [cytosol] + Putrescine [extracellular space] <-> Putrescine [cytosol] + Ornithine [extracellular space]

27. Spermidine transport out via proton antiport
   Spermidine [cytosol] + H+ [extracellular space] -> H+ [cytosol] + Spermidine [extracellular space]
   Genes: WP_085544743.1

28. Uracil transport via facilated diffusion
   Uracil [extracellular space] <-> Uracil [cytosol]
   Genes: WP_085544765.1

29. Xanthine reversible transport
   Xanthine [extracellular space] <-> Xanthine [cytosol]
   Genes: WP_085544765.1

Subsystem: Transport, extracellular